L-threonine biosynthesis in Chitinibacter fontanus

Class: Amino-acid biosynthesis. Proteins placed by automatic annotation (unreviewed entries).

Sub-pathway: L-threonine from L-aspartate
Step 1 of 5: aspartate kinase (EC 2.7.2.4). Genes: HZU75_04795 (A0A7D5V8Q9)
  L-aspartate + ATP = 4-phospho-L-aspartate + ADP [RHEA:23776]
Step 2 of 5: aspartate-semialdehyde dehydrogenase (EC 1.2.1.11). Genes: asd (HZU75_02305, A0A7D5Z314)
  L-aspartate 4-semialdehyde + phosphate + NADP(+) = 4-phospho-L-aspartate + NADPH + H(+) [RHEA:24284]
Step 4 of 5: homoserine kinase (EC 2.7.1.39). Genes: thrB (HZU75_07565, A0A7D5V964)
  L-homoserine + ATP = O-phospho-L-homoserine + ADP + H(+) [RHEA:13985]
Step 5 of 5: threonine synthase (EC 4.2.3.1). Genes: HZU75_13030 (A0A7D5VBS1)
  O-phospho-L-homoserine + H2O = L-threonine + phosphate [RHEA:10840]

Not placed at a step:
Other members. Genes: HZU75_13035 (A0A7D5VB13)
